# LOC104822023 targets

Organism: Tarenaya hassleriana
Source: PlantRegMap
Method: promoter scan with the factor's binding motif, no further support

Genes with the motif in their promoter (335):
LOC104798369, LOC104798574, LOC104798620, LOC104798627, LOC104798993, LOC104799293, LOC104799371, LOC104799380, LOC104799381, LOC104799577, LOC104799586, LOC104799757, LOC104799909, LOC104799959, LOC104800021, LOC104800407, LOC104800563, LOC104800603, LOC104800751, LOC104800752, LOC104800983, LOC104801034, LOC104801058, LOC104801061, LOC104801125,
LOC104801133, LOC104801182, LOC104801194, LOC104801230, LOC104801343, LOC104801351, LOC104801400, LOC104801564, LOC104801592, LOC104801676, LOC104801701, LOC104801709, LOC104801721, LOC104801920, LOC104802113, LOC104802142, LOC104802212, LOC104802362, LOC104802424, LOC104802453, LOC104802642, LOC104802891, LOC104802900, LOC104803056, LOC104803058,
LOC104803106, LOC104803222, LOC104803515, LOC104803646, LOC104803697, LOC104803834, LOC104803861, LOC104803863, LOC104803993, LOC104804001, LOC104804056, LOC104804082, LOC104804128, LOC104804313, LOC104804357, LOC104804419, LOC104804422, LOC104804441, LOC104804525, LOC104804621, LOC104804657, LOC104804696, LOC104804737, LOC104804763, LOC104804845,
LOC104804955, LOC104805071, LOC104805196, LOC104805198, LOC104805259, LOC104805627, LOC104805654, LOC104805760, LOC104805921, LOC104805997, LOC104806002, LOC104806003, LOC104806010, LOC104806072, LOC104806075, LOC104806105, LOC104806169, LOC104806220, LOC104806288, LOC104806303, LOC104806364, LOC104806395, LOC104806492, LOC104806565, LOC104806606,
LOC104806673, LOC104806830, LOC104807395, LOC104807556, LOC104807716, LOC104807895, LOC104807897, LOC104807899, LOC104808018, LOC104808082, LOC104808386, LOC104808396, LOC104808496, LOC104808538, LOC104808546, LOC104808737, LOC104808789, LOC104808857, LOC104808960, LOC104809009, LOC104809014, LOC104809203, LOC104809257, LOC104809258, LOC104809296,
LOC104809533, LOC104809541, LOC104809581, LOC104809637, LOC104809706, LOC104809732, LOC104809744, LOC104809790, LOC104809997, LOC104810077, LOC104810227, LOC104810266, LOC104810335, LOC104810361, LOC104810503, LOC104810622, LOC104810697, LOC104810728, LOC104810788, LOC104811071, LOC104811108, LOC104811195, LOC104811223, LOC104811226, LOC104811286,
LOC104811588, LOC104811619, LOC104811645, LOC104811717, LOC104811881, LOC104812142, LOC104812171, LOC104812295, LOC104812309, LOC104812533, LOC104812788, LOC104812821, LOC104812869, LOC104813192, LOC104813204, LOC104813318, LOC104813324, LOC104813339, LOC104813626, LOC104813659, LOC104813718, LOC104813735, LOC104813822, LOC104813894, LOC104813907,
LOC104813950, LOC104813958, LOC104814207, LOC104814211, LOC104814239, LOC104814545, LOC104814637, LOC104814799, LOC104814879, LOC104815126, LOC104815149, LOC104815156, LOC104815209, LOC104815315, LOC104815396, LOC104815409, LOC104815426, LOC104815555, LOC104815605, LOC104815746, LOC104815802, LOC104815901, LOC104815960, LOC104816146, LOC104816232,
LOC104816272, LOC104816486, LOC104816508, LOC104816813, LOC104816834, LOC104816837, LOC104816983, LOC104817029, LOC104817062, LOC104817074, LOC104817147, LOC104817179, LOC104817182, LOC104817403, LOC104817671, LOC104817877, LOC104817946, LOC104817955, LOC104818104, LOC104818129, LOC104818251, LOC104818382, LOC104818535, LOC104818563, LOC104818622,
LOC104818662, LOC104818708, LOC104818766, LOC104818853, LOC104819035, LOC104819036, LOC104819037, LOC104819387, LOC104819395, LOC104819472, LOC104819679, LOC104819814, LOC104819879, LOC104820092, LOC104820128, LOC104820197, LOC104820273, LOC104820303, LOC104820448, LOC104820507, LOC104820797, LOC104820878, LOC104820897, LOC104820924, LOC104821077,
LOC104821090, LOC104821139, LOC104821234, LOC104821244, LOC104821282, LOC104821344, LOC104821349, LOC104821350, LOC104821381, LOC104821573, LOC104821607, LOC104821630, LOC104821660, LOC104821724, LOC104821983, LOC104822002, LOC104822028, LOC104822042, LOC104822320, LOC104822361, LOC104822488, LOC104822538, LOC104822625, LOC104822880, LOC104822944,
LOC104823077, LOC104823330, LOC104823362, LOC104823397, LOC104823398, LOC104823401, LOC104823592, LOC104823603, LOC104823681, LOC104823934, LOC104823966, LOC104824008, LOC104824010, LOC104824143, LOC104824156, LOC104824241, LOC104824248, LOC104824251, LOC104824388, LOC104824557, LOC104824697, LOC104824825, LOC104825034, LOC104825046, LOC104825267,
LOC104825295, LOC104825307, LOC104825483, LOC104825557, LOC104825576, LOC104825638, LOC104825655, LOC104825741, LOC104825771, LOC104825933, LOC104826070, LOC104826151, LOC104826208, LOC104826351, LOC104826555, LOC104826556, LOC104826564, LOC104826682, LOC104826794, LOC104826825, LOC104827052, LOC104827053, LOC104827131, LOC104827217, LOC104827219,
LOC104827376, LOC104827429, LOC104827430, LOC104827582, LOC104827679, TRNAD-GUC, TRNAP-CGG, TRNAP-UGG, TRNAT-AGU, TRNAT-UGU

Product: probable WRKY transcription factor 57
